A KEGG organism pathway
Organism: Glaciimonas sp. PAMC28666 (Prokaryotes > Bacteria > Betaproteobacteria > Glaciimonas)
Projected from a reference pathway through KEGG orthologs, so not all of it need apply to this organism.

## Reaction sequence 1
1. alpha-D-Glucose => alpha-D-Glucose 6-phosphate. ATP + alpha-D-Glucose <=> ADP + alpha-D-Glucose 6-phosphate (R01786, EC 2.7.1.2). Catalysed by glucokinase: JQN73_02865. Alternatively: Polyphosphate + alpha-D-Glucose <=> Polyphosphate + alpha-D-Glucose 6-phosphate (R02189, EC 2.7.1.63). Catalysed by polyphosphate glucokinase: JQN73_17285.
2. alpha-D-Glucose 6-phosphate <=> D-Fructose 6-phosphate (R13199, EC 5.3.1.9). Catalysed by glucose-6-phosphate isomerase: pgi (JQN73_02835).
3. D-Fructose 6-phosphate => D-Fructose 1,6-bisphosphate. ATP + D-Fructose 6-phosphate <=> ADP + D-Fructose 1,6-bisphosphate (R00756, EC 2.7.1.11). Catalysed by ATP-dependent phosphofructokinase / diphosphate-dependent phosphofructokinase: JQN73_09385.
4. D-Fructose 1,6-bisphosphate <=> Glycerone phosphate + D-Glyceraldehyde 3-phosphate (R01068, EC 4.1.2.13). Catalysed by fructose-bisphosphate aldolase, class I: JQN73_21565; fructose-bisphosphate aldolase, class II: JQN73_05775.
5. Glycerone phosphate <=> D-Glyceraldehyde 3-phosphate. D-Glyceraldehyde 3-phosphate <=> Glycerone phosphate (R01015, EC 5.3.1.1). Catalysed by triosephosphate isomerase (TIM): JQN73_01975.
6. D-Glyceraldehyde 3-phosphate <=> 3-Phospho-D-glyceroyl phosphate. D-Glyceraldehyde 3-phosphate + Orthophosphate + NAD+ <=> 3-Phospho-D-glyceroyl phosphate + NADH + H+ (R01061, EC 1.2.1.12). Catalysed by glyceraldehyde 3-phosphate dehydrogenase (phosphorylating): gap (JQN73_14595).
7. 3-Phospho-D-glyceroyl phosphate <=> 3-Phospho-D-glycerate. ATP + 3-Phospho-D-glycerate <=> ADP + 3-Phospho-D-glyceroyl phosphate (R01512, EC 2.7.2.3). Catalysed by phosphoglycerate kinase: JQN73_05785.
8. 3-Phospho-D-glycerate <=> 2-Phospho-D-glycerate. 2-Phospho-D-glycerate <=> 3-Phospho-D-glycerate (R01518, EC 5.4.2.11). Catalysed by 2,3-bisphosphoglycerate-dependent phosphoglycerate mutase: gpmA (JQN73_07140); 2,3-bisphosphoglycerate-dependent phosphoglycerate mutase: JQN73_06655.
9. 2-Phospho-D-glycerate <=> Phosphoenolpyruvate. 2-Phospho-D-glycerate <=> Phosphoenolpyruvate + H2O (R00658, EC 4.2.1.11). Catalysed by enolase 1/2/3: eno (JQN73_15500).
10. Phosphoenolpyruvate => Pyruvate. ATP + Pyruvate <=> ADP + Phosphoenolpyruvate (R00200, EC 2.7.1.40). Catalysed by pyruvate kinase: pyk (JQN73_05780), pyk (JQN73_14085).

## Reaction sequence 2
1. Oxaloacetate => Phosphoenolpyruvate. GTP + Oxaloacetate <=> GDP + Phosphoenolpyruvate + CO2 (R00431, EC 4.1.1.32). Catalysed by phosphoenolpyruvate carboxykinase (GTP): JQN73_08700. Alternatively: ITP + Oxaloacetate <=> IDP + Phosphoenolpyruvate + CO2 (R00726, EC 4.1.1.32). Catalysed by phosphoenolpyruvate carboxykinase (GTP): JQN73_08700.
2. Phosphoenolpyruvate <=> 2-Phospho-D-glycerate. Reaction R00658 (eno), as in step 9 of reaction sequence 1.
3. 2-Phospho-D-glycerate <=> 3-Phospho-D-glycerate. Reaction R01518 (gpmA, JQN73_06655), as in step 8 of reaction sequence 1.
4. 3-Phospho-D-glycerate <=> 3-Phospho-D-glyceroyl phosphate. Reaction R01512 (JQN73_05785), as in step 7 of reaction sequence 1.
5. 3-Phospho-D-glyceroyl phosphate <=> D-Glyceraldehyde 3-phosphate. Reaction R01061 (gap), as in step 6 of reaction sequence 1.
6. D-Glyceraldehyde 3-phosphate <=> Glycerone phosphate. Reaction R01015 (JQN73_01975), as in step 5 of reaction sequence 1.
7. Glycerone phosphate + D-Glyceraldehyde 3-phosphate <=> D-Fructose 1,6-bisphosphate. Reaction R01068 (JQN73_21565, JQN73_05775), as in step 4 of reaction sequence 1.
8. D-Fructose 1,6-bisphosphate => D-Fructose 6-phosphate. D-Fructose 1,6-bisphosphate + H2O <=> D-Fructose 6-phosphate + Orthophosphate (R00762, EC 3.1.3.11). Catalysed by fructose-1,6-bisphosphatase I: JQN73_04740.

## Reaction sequence 3
1. Pyruvate + Thiamin diphosphate => 2-(alpha-Hydroxyethyl)thiamine diphosphate. Pyruvate + Thiamin diphosphate <=> 2-(alpha-Hydroxyethyl)thiamine diphosphate + CO2 (R00014, EC 1.2.4.1). Catalysed by pyruvate dehydrogenase E1 component: aceE (JQN73_13615), mdeB (JQN73_16465).
2. 2-(alpha-Hydroxyethyl)thiamine diphosphate + Enzyme N6-(lipoyl)lysine <=> [Dihydrolipoyllysine-residue acetyltransferase] S-acetyldihydrolipoyllysine + Thiamin diphosphate (R03270, EC 1.2.4.1). Catalysed by pyruvate dehydrogenase E1 component: aceE, mdeB.
3. [Dihydrolipoyllysine-residue acetyltransferase] S-acetyldihydrolipoyllysine <=> Acetyl-CoA + Enzyme N6-(dihydrolipoyl)lysine. Acetyl-CoA + Enzyme N6-(dihydrolipoyl)lysine <=> CoA + [Dihydrolipoyllysine-residue acetyltransferase] S-acetyldihydrolipoyllysine (R02569, EC 2.3.1.12). Catalysed by pyruvate dehydrogenase E2 component (dihydrolipoyllysine-residue acetyltransferase): aceF (JQN73_13620).
* Alternative to steps 1-3: Pyruvate => Acetyl-CoA. Pyruvate + CoA + NAD+ <=> Acetyl-CoA + CO2 + NADH + H+ (R00209, EC 1.2.1.104). Catalysed by pyruvate dehydrogenase E1 component: aceE, mdeB; dihydrolipoyl dehydrogenase: lpdA (JQN73_13630), lpdA (JQN73_19985); pyruvate dehydrogenase E2 component (dihydrolipoyllysine-residue acetyltransferase): aceF.
4. Enzyme N6-(dihydrolipoyl)lysine <=> Enzyme N6-(lipoyl)lysine. Enzyme N6-(dihydrolipoyl)lysine + NAD+ <=> Enzyme N6-(lipoyl)lysine + NADH + H+ (R07618, EC 1.8.1.4). Catalysed by dihydrolipoyl dehydrogenase: lpdA.

## Further reactions
* alpha-D-Glucose <=> beta-D-Glucose (R01602, EC 5.1.3.3). Catalysed by aldose 1-epimerase: JQN73_09620, JQN73_22215.
* beta-D-Glucose => beta-D-Glucose 6-phosphate. ATP + beta-D-Glucose <=> ADP + beta-D-Glucose 6-phosphate (R01600, EC 2.7.1.2). Catalysed by glucokinase: JQN73_02865.
* beta-D-Glucose => beta-D-Glucose 6-phosphate. Polyphosphate + beta-D-Glucose <=> Polyphosphate + beta-D-Glucose 6-phosphate (R02187, EC 2.7.1.63). Catalysed by polyphosphate glucokinase: JQN73_17285.
* alpha-D-Glucose 6-phosphate <=> beta-D-Glucose 6-phosphate (R02739, EC 5.1.3.15, 5.3.1.9). Catalysed by glucose-6-phosphate 1-epimerase: JQN73_07410; glucose-6-phosphate isomerase: pgi.
* alpha-D-Glucose 6-phosphate <=> beta-D-Fructose 6-phosphate (R02740, EC 5.3.1.9). Catalysed by glucose-6-phosphate isomerase: pgi.
* D-Fructose 6-phosphate <=> D-Fructose 1,6-bisphosphate. Diphosphate + D-Fructose 6-phosphate <=> Orthophosphate + D-Fructose 1,6-bisphosphate (R00764, EC 2.7.1.90). Catalysed by ATP-dependent phosphofructokinase / diphosphate-dependent phosphofructokinase: JQN73_09385.
* Pyruvate <=> Phosphoenolpyruvate. ATP + Pyruvate + H2O <=> AMP + Phosphoenolpyruvate + Orthophosphate (R00199, EC 2.7.9.2). Catalysed by pyruvate, water dikinase: ppsA (JQN73_18000).
* Acetate => Acetyl-CoA. ATP + Acetate + CoA <=> AMP + Diphosphate + Acetyl-CoA (R00235, EC 6.2.1.1). Catalysed by acetyl-CoA synthetase: acs (JQN73_02930), JQN73_15290, JQN73_20160.
* Acetaldehyde <=> Acetate. Acetaldehyde + NADP+ + H2O <=> Acetate + NADPH + H+ (R00711, EC 1.2.1.-). Catalysed by aldehyde dehydrogenase: JQN73_04665.
* Ethanol <=> Acetaldehyde. Ethanol + NADP+ <=> Acetaldehyde + NADPH + H+ (R00746, EC 1.1.1.2). Catalysed by alcohol dehydrogenase (NADP+): JQN73_18565.
* Ethanol <=> Acetaldehyde. Ethanol + NAD+ <=> Acetaldehyde + NADH + H+ (R00754, EC 1.1.1.1). Catalysed by S-(hydroxymethyl)glutathione dehydrogenase / alcohol dehydrogenase: JQN73_10425.
* D-Glucose 1-phosphate <=> alpha-D-Glucose 6-phosphate (R00959, EC 5.4.2.2). Catalysed by phosphoglucomutase: JQN73_22310; phosphomannomutase / phosphoglucomutase: JQN73_12445.
* Ethanol <=> Acetaldehyde. Ethanol + 2 Ferricytochrome c <=> 2 Ferrocytochrome c + Acetaldehyde + 2 H+ (R05198, EC 1.1.2.8). Catalysed by alcohol dehydrogenase (cytochrome c): JQN73_10440.
* Ethanol => Acetaldehyde. Ethanol + Ubiquinone <=> Acetaldehyde + Ubiquinol (R09479, EC 1.1.5.5). Catalysed by alcohol dehydrogenase (quinone), cytochrome c subunit: JQN73_09550.

The pathway described above: Glycolysis / Gluconeogenesis - Glaciimonas sp. PAMC28666
KEGG pathway glc00010
Class: Metabolism > Carbohydrate metabolism

Glycolysis is the process of converting glucose into pyruvate and generating small amounts of ATP (energy) and NADH (reducing power). It is a central pathway that produces important precursor metabolites: six-carbon compounds of glucose-6P and fructose-6P and three-carbon compounds of glycerone-P, glyceraldehyde-3P, glycerate-3P, phosphoenolpyruvate, and pyruvate. Acetyl-CoA, another important precursor metabolite, is produced by oxidative decarboxylation of pyruvate. When the enzyme genes of this pathway are examined in completely sequenced genomes, the reaction steps of three-carbon compounds from glycerone-P to pyruvate form a conserved core module, which is found in almost all organisms and which sometimes contains operon structures in bacterial genomes. Gluconeogenesis is a synthesis pathway of glucose from noncarbohydrate precursors. It is essentially a reversal of glycolysis with minor variations of alternative paths.

## Modules complete in this genome
* Glycolysis, core module involving three-carbon compounds (M00002)
* Gluconeogenesis, oxaloacetate => fructose-6P (M00003)
* Glycolysis (Embden-Meyerhof pathway), glucose => pyruvate (M00001)
* Pyruvate oxidation, pyruvate => acetyl-CoA (M00307)
